Carbohydrate metabolism > nucleotide sugar biosynthesis
Glycine max, MapMan bin assignment (PLAZA 5.0)

Identifier: 3.13
Parent bin: Carbohydrate metabolism
Child terms with annotated genes: Carbohydrate metabolism > nucleotide sugar biosynthesis > GDP-D-mannose biosynthesis (9); Carbohydrate metabolism > nucleotide sugar biosynthesis > GDP-L-fucose biosynthesis (6); Carbohydrate metabolism > nucleotide sugar biosynthesis > UDP-D-glucuronic acid biosynthesis (16); Carbohydrate metabolism > nucleotide sugar biosynthesis > UDP-D-galacturonic acid biosynthesis (13); Carbohydrate metabolism > nucleotide sugar biosynthesis > UDP-D-xylose biosynthesis (21); Carbohydrate metabolism > nucleotide sugar biosynthesis > nucleotide rhamnose biosynthesis (10); Carbohydrate metabolism > nucleotide sugar biosynthesis > UDP-L-arabinose biosynthesis (16); Carbohydrate metabolism > nucleotide sugar biosynthesis > UDP-D-glucose 4-epimerase (7); Carbohydrate metabolism > nucleotide sugar biosynthesis > UDP-N-acetylglucosamine biosynthesis (12)

Carbohydrate metabolism > nucleotide sugar biosynthesis > GDP-D-mannose biosynthesis (9):
Glyma.11G145018, GMP1, GMP2, LOC100780801, LOC100782402, LOC100808375, LOC100809516, LOC100817201, LOC100818016

Carbohydrate metabolism > nucleotide sugar biosynthesis > GDP-L-fucose biosynthesis (6):
LOC100776147, LOC100776301, LOC100777692, LOC100793356, LOC100797782, LOC100803620

Carbohydrate metabolism > nucleotide sugar biosynthesis > UDP-D-glucuronic acid biosynthesis (16):
- LOC100794523 (inositol oxygenase 2-like)
- LOC100777649 (inositol oxygenase 2)
- LOC100794368 (UDP-glucose 6-dehydrogenase 1)
- USP1 (UDP-sugar pyrophosphorylase)
- LOC100791726 (inositol oxygenase 1)
- LOC100793412 (glucuronokinase 1-like)
- LOC100809388 (inositol oxygenase 1)
- LOC100820448 (UDP-glucose 6-dehydrogenase 4-like)
- LOC100799142 (UDP-glucose 6-dehydrogenase 4)
- LOC100793599 (UDP-sugar pyrophosphorylase 1)
- LOC100802280 (UDP-glucose 6-dehydrogenase 1)
- LOC100788665 (putative inositol oxygenase)
- LOC100810907 (UDP-glucose 6-dehydrogenase 1)
- UGD1 (UDP-glucose dehydrogenase)
- LOC100803962 (UDP-glucose 6-dehydrogenase 1)
- LOC100781197 (UDP-glucose 6-dehydrogenase 1)

Carbohydrate metabolism > nucleotide sugar biosynthesis > UDP-D-galacturonic acid biosynthesis (13):
- LOC100778050 (UDP-glucuronate 4-epimerase 6)
- LOC100786653 (UDP-glucuronate 4-epimerase 6)
- LOC100788035 (UDP-glucuronate 4-epimerase 5)
- LOC100788739 (UDP-glucuronate 4-epimerase 3)
- LOC100790218 (UDP-glucuronate 4-epimerase 3)
- LOC100793652 (uncharacterized LOC100793652)
- LOC100795881 (galacturonokinase)
- LOC100795967 (UDP-glucuronate 4-epimerase 1)
- LOC100803127 (UDP-glucuronate 4-epimerase 5)
- LOC100811409 (UDP-glucuronate 4-epimerase 6)
- LOC100818071 (UDP-glucuronate 4-epimerase 6)
- LOC100818861 (UDP-glucuronate 4-epimerase 1)
- LOC100819586 (UDP-glucuronate 4-epimerase 4)

Carbohydrate metabolism > nucleotide sugar biosynthesis > UDP-D-xylose biosynthesis (21):
Glyma.14G108851, LOC100819843, LOC100804048, LOC114819094, LOC100782830, LOC102667779, LOC100818771, LOC100806073, LOC100809832, LOC100790039, LOC100814699, LOC100813832, LOC100792879, LOC100811095, LOC100783463, LOC100797554, LOC100816443, LOC100790835, LOC100787009, LOC100782935, LOC100779584

Carbohydrate metabolism > nucleotide sugar biosynthesis > nucleotide rhamnose biosynthesis (10):
Glyma.08G309766, LOC100775641, LOC100776241, LOC100781643, LOC100785885, LOC100787499, LOC100789644, LOC100789909, LOC100803187, LOC100810341

Carbohydrate metabolism > nucleotide sugar biosynthesis > UDP-L-arabinose biosynthesis (16):
LOC100816315 LOC100775308 LOC121172616 LOC100803287 LOC100783948 LOC100792055 LOC100783060 LOC100788017 LOC100778301 LOC100784882 LOC100778357 LOC100783397 LOC100797033 LOC100809983 LOC100306164 LOC100787860

Carbohydrate metabolism > nucleotide sugar biosynthesis > UDP-D-glucose 4-epimerase (7):
- LOC100781806 (bifunctional UDP-glucose 4-epimerase and UDP-xylose 4-epimerase 1)
- LOC100792137 (UDP-glucose 4-epimerase GEPI48)
- LOC100803483 (UDP-glucose 4-epimerase-like)
- LOC100805114 (UDP-glucose 4-epimerase GEPI42-like)
- LOC100809394 (UDP-glucose 4-epimerase GEPI48)
- LOC100812565 (UDP-glucose 4-epimerase GEPI48-like)
- LOC100818509 (UDP-glucose 4-epimerase GEPI48)

Carbohydrate metabolism > nucleotide sugar biosynthesis > UDP-N-acetylglucosamine biosynthesis (12):
Glyma.01G201400, Glyma.16G093333, LOC100499668, LOC100527897, LOC100779312, LOC100788699, LOC100792835, LOC100798881, LOC100804530, LOC100806886, LOC100808568, LOC100816876
